Pathway: Phosphotransferase system (PTS) - Providencia xihuensis
KEGG pathway pxh02060
Organism: Providencia xihuensis (Prokaryotes > Bacteria > Enterobacteria > Providencia)
Projected from a reference pathway through KEGG orthologs, so not all of it need apply to this organism.
Only part of this genome's gene assignments is listed here.
Class: Environmental Information Processing > Membrane transport

The phosphoenolpyruvate (PEP)-dependent phosphotransferase system (PTS) is a major mechanism used by bacteria for uptake of carbohydrates, particularly hexoses, hexitols, and disaccharides, where the source of energy is from PEP. The PTS consists of two general components, enzyme I (EI) and histidine phosphocarrier protein (HPr), and of membrane-bound sugar specific permeases (enzymes II). Each enzyme II (EII) complex consists of one or two hydrophobic integral membrane domains (domains C and D) and two hydrophilic domains (domains A and B). EII complexes may exist as distinct proteins or as a single multidomain protein. The PTS catalyzes the uptake of carbohydrates and their conversion into their respective phosphoesters during transport. There are four successive phosphoryl transfers in the PTS. Initial autophosphorylation of EI, using PEP as a substrate, is followed by transfer of the phosphoryl group from EI to HPr. EIIA catalyzes the self-phosphoryl transfer from HPr after which the phosphoryl group is transferred to histidine or cysteine residues of EIIB. The sugar is transported through the membrane-bound EIIC and is phosphorylated by the appropriate sugar-specific EIIB.

Interactions and regulation (reference wiring, genes placed by orthology)
- ptsI activates ptsH by phosphorylation.
- ptsH activates crr, nagE, the complex of ACE2AL_00670 [malX] + crr, the complex of murP + crr, chbC, ACE2AL_08000 [mtlA], manX, the complex of agaV + ACE2AL_01800 [agaE] + agaW + agaF, agaF and ACE2AL_07545 [ulaB] by phosphorylation.
- crr is linked to D-Glucose 6-phosphate (relation type not given).
- manX is linked to D-Mannose 6-phosphate (relation type not given).
- nagE is linked to N-Acetyl-D-glucosamine 6-phosphate (relation type not given).
- The complex of ACE2AL_00670 [malX] + crr is linked to Maltose 6'-phosphate/D-Glucose 6-phosphate (relation type not given).
- crr is linked to Arbutin 6-phosphate/Salicin 6-phosphate/6-Phospho-beta-D-glucosyl-(1,4)-D-glucose (relation type not given).
- agaF is linked to D-Galactosamine 6-phosphate (relation type not given).
- The complex of agaV + ACE2AL_01800 [agaE] + agaW + agaF is linked to N-Acetyl-D-galactosamine 6-phosphate (relation type not given).
- The complex of murP + crr is linked to N-Acetylmuramic acid 6-phosphate (relation type not given).
- crr is linked to alpha,alpha'-Trehalose 6-phosphate (relation type not given).
- ACE2AL_08000 [mtlA] is linked to D-Mannitol 1-phosphate (relation type not given).
- ACE2AL_07545 [ulaB] is linked to L-Ascorbate 6-phosphate (relation type not given).
- chbC is linked to N,N'-Diacetylchitobiose 6'-phosphate/6-Phospho-beta-D-glucosyl-(1,4)-D-glucose (relation type not given).
- D-Glucose is linked to crr (relation type not given).
- D-Mannose is linked to manX (relation type not given).
- fruK is linked to beta-D-Fructose 1,6-bisphosphate (relation type not given).
- N-Acetyl-D-glucosamine is linked to nagE (relation type not given).
- Maltose/D-Glucose is linked to the complex of ACE2AL_00670 [malX] + crr (relation type not given).
- ptsP activates npr by phosphorylation.
- npr activates ptsN by phosphorylation.
- Arbutin/Salicin/Cellobiose is linked to crr (relation type not given).
- N-Acetyl-D-galactosamine is linked to the complex of agaV + ACE2AL_01800 [agaE] + agaW + agaF (relation type not given).
- D-Galactosamine is linked to agaF (relation type not given).
- Nitrogen is linked to ptsN (relation type not given).
- alpha,alpha-Trehalose is linked to crr (relation type not given).
- N-Acetylmuramate is linked to the complex of murP + crr (relation type not given).
- Mannitol is linked to ACE2AL_08000 [mtlA] (relation type not given).
- Ascorbate is linked to ACE2AL_07545 [ulaB] (relation type not given).
- Cellobiose/Chitobiose is linked to chbC (relation type not given).

Genes
- fruK (ACE2AL_08800): 1-phosphofructokinase [K00882; EC 2.7.1.56]
- agaF (ACE2AL_01795): N-acetylgalactosamine PTS system EIIA component [K02744; EC 2.7.1.-]
- agaV (ACE2AL_01810): N-acetylgalactosamine PTS system EIIB component [K02745; EC 2.7.1.-]
- agaW (ACE2AL_01805): N-acetylgalactosamine PTS system EIIC component [K02746]
- ACE2AL_01800: PTS system mannose/fructose/sorbose family transporter subunit IID [K02747]
- chbC (ACE2AL_15615): cellobiose PTS system EIIC component [K02761]
- crr (ACE2AL_07870): sugar PTS system EIIA component [K02777; EC 2.7.1.-]
- ptsH (ACE2AL_07880): phosphocarrier protein HPr [K02784]
- ACE2AL_00670: PTS transporter subunit EIIC [K02791; EC 2.7.1.199, 2.7.1.208]
- manX (ACE2AL_09680): mannose PTS system EIIAB component [K02794; EC 2.7.1.191]
- ACE2AL_08000: PTS mannitol transporter subunit IICBA [K02800; EC 2.7.1.197]
- nagE (ACE2AL_15200): N-acetylglucosamine PTS system EIICBA or EIICB component [K02804; EC 2.7.1.193]
- ptsN (ACE2AL_16960): nitrogen PTS system EIIA component [K02806; EC 2.7.1.-]
- ACE2AL_07545: PTS ascorbate-specific subunit IIBC [K02822; EC 2.7.1.194]
- ptsI (ACE2AL_07875): phosphoenolpyruvate-protein phosphotransferase (PTS system enzyme I) [K08483; EC 2.7.3.9]
- ptsP (ACE2AL_15905): phosphotransferase system, enzyme I, PtsP [K08484; EC 2.7.3.9]
- npr (ACE2AL_16970): phosphocarrier protein NPr [K08485]
- murP (ACE2AL_01600): N-acetylmuramic acid PTS system EIICB component [K11192; EC 2.7.1.192]
